Organism: Anaerospora hongkongensis. Proteins placed by automatic annotation (unreviewed entries).

Member: thymidylate synthase (FAD) (EC 2.1.1.148). Genes: thyX (EV210_12224, A0A4R1PMB8)
  dUMP + (6R)-5,10-methylene-5,6,7,8-tetrahydrofolate + NADPH + H(+) = dTMP + (6S)-5,6,7,8-tetrahydrofolate + NADP(+) [RHEA:29043]

Pathway: dTTP biosynthesis (pyrimidine metabolism) in Anaerospora hongkongensis.
